# Phosphatidylinositol signaling system - Protobothrops mucrosquamatus (Taiwan habu)
KEGG pathway pmur04070
Organism: Protobothrops mucrosquamatus (Taiwan habu) (Eukaryotes > Animals > Reptiles > Squamata)
The steps and any description are KEGG's general ones. This genome's genes are matched to them by orthology.
Class: Environmental Information Processing > Signal transduction

[Reactions]
- 1D-myo-Inositol 3-phosphate => myo-Inositol. 1D-myo-Inositol 3-phosphate + H2O <=> myo-Inositol + Orthophosphate (R01187, EC 3.1.3.25). Catalysed by myo-inositol-1(or 4)-monophosphatase: IMPA2 (107294909), 107301493, IMPA1 (107302905).
- myo-Inositol + CDP-diacylglycerol => 1-Phosphatidyl-D-myo-inositol. CDP-diacylglycerol + myo-Inositol <=> CMP + 1-Phosphatidyl-D-myo-inositol (R01802, EC 2.7.8.11). Catalysed by CDP-diacylglycerol--inositol 3-phosphatidyltransferase: CDIPT (107282725), 107291279.
- 1-Phosphatidyl-D-myo-inositol => 1,2-Diacyl-sn-glycerol + Inositol 1-phosphate. 1-Phosphatidyl-D-myo-inositol + H2O <=> Inositol 1-phosphate + 1,2-Diacyl-sn-glycerol (R03332, EC 3.1.4.11). Catalysed by phosphatidylinositol phospholipase C, gamma-1: PLCG1 (107287257), 107298984; phosphatidylinositol phospholipase C, delta: PLCD1 (107284364), PLCD3 (107286281), PLCD4 (107291489); phosphatidylinositol phospholipase C, beta: PLCB1 (107285365), PLCB4 (107285366), 107286221, 107290817, PLCB3 (107299064); phosphatidylinositol phospholipase C, gamma-2: PLCG2 (107292601); phosphatidylinositol phospholipase C, epsilon: PLCE1 (107293540); phosphatidylinositol phospholipase C, zeta: 107293545, 107293546.
- Inositol 1-phosphate => myo-Inositol. Inositol 1-phosphate + H2O <=> myo-Inositol + Orthophosphate (R01185, EC 3.1.3.25). Catalysed by myo-inositol-1(or 4)-monophosphatase: IMPA2, 107301493, IMPA1.
- 1,2-Diacyl-sn-glycerol => Phosphatidate. ATP + 1,2-Diacyl-sn-glycerol <=> ADP + Phosphatidate (R02240, EC 2.7.1.107). Catalysed by diacylglycerol kinase (ATP): DGKH (107283186), DGKD (107285511), DGKG (107285879), DGKA (107287775), 107288186, DGKZ (107288588), DGKE (107288593), DGKQ (107291850), DGKI (107294179), 107303203.
- Phosphatidate => CDP-diacylglycerol. CTP + Phosphatidate <=> Diphosphate + CDP-diacylglycerol (R01799, EC 2.7.7.41). Catalysed by phosphatidate cytidylyltransferase: CDS2 (107283409), CDS1 (107303189).
- 1-Phosphatidyl-D-myo-inositol => 1-Phosphatidyl-1D-myo-inositol 4-phosphate. ATP + 1-Phosphatidyl-D-myo-inositol <=> ADP + 1-Phosphatidyl-1D-myo-inositol 4-phosphate (R03361, EC 2.7.1.67). Catalysed by phosphatidylinositol 4-kinase A: PI4KA (107293333), 107300082; phosphatidylinositol 4-kinase type 2: PI4K2A (107295218), PI4K2B (107297770); phosphatidylinositol 4-kinase B: PI4KB (107295582), 107298309.
- 1-Phosphatidyl-1D-myo-inositol 4-phosphate => 1-Phosphatidyl-D-myo-inositol 4,5-bisphosphate. ATP + 1-Phosphatidyl-1D-myo-inositol 4-phosphate <=> ADP + 1-Phosphatidyl-D-myo-inositol 4,5-bisphosphate (R03469, EC 2.7.1.68). Catalysed by 1-phosphatidylinositol-4-phosphate 5-kinase: PIP5K1C (107282850), PIP5K1B (107294420), 107295575.
- 1-Phosphatidyl-D-myo-inositol 4,5-bisphosphate => D-myo-Inositol 1,4,5-trisphosphate + 1,2-Diacyl-sn-glycerol. 1-Phosphatidyl-D-myo-inositol 4,5-bisphosphate + H2O <=> D-myo-Inositol 1,4,5-trisphosphate + 1,2-Diacyl-sn-glycerol (R03435, EC 3.1.4.11). Catalysed by phosphatidylinositol phospholipase C, gamma-1: PLCG1, 107298984; phosphatidylinositol phospholipase C, delta: PLCD1, PLCD3, PLCD4; phosphatidylinositol phospholipase C, beta: PLCB1, PLCB4, 107286221, 107290817, PLCB3; phosphatidylinositol phospholipase C, gamma-2: PLCG2; phosphatidylinositol phospholipase C, epsilon: PLCE1; phosphatidylinositol phospholipase C, zeta: 107293545, 107293546.
- 1D-myo-Inositol 1,4-bisphosphate => myo-Inositol 4-phosphate. 1D-myo-Inositol 1,3,4-trisphosphate + H2O <=> D-myo-Inositol 3,4-bisphosphate + Orthophosphate (R03427, EC 3.1.3.57). Catalysed by inositol polyphosphate 1-phosphatase: INPP1 (107293737), 107300809.
- myo-Inositol 4-phosphate => myo-Inositol. myo-Inositol 4-phosphate + H2O <=> myo-Inositol + Orthophosphate (R01186, EC 3.1.3.25). Catalysed by myo-inositol-1(or 4)-monophosphatase: IMPA2, 107301493, IMPA1.
- D-myo-Inositol 1,4,5-trisphosphate => 1D-myo-Inositol 1,3,4,5-tetrakisphosphate. ATP + D-myo-Inositol 1,4,5-trisphosphate <=> ADP + 1D-myo-Inositol 1,3,4,5-tetrakisphosphate (R03433, EC 2.7.1.127). Catalysed by 1D-myo-inositol-triphosphate 3-kinase: ITPKC (107285647), ITPKB (107291207), ITPKA (107295459), 107298963.
- 1D-myo-Inositol 1,3,4-trisphosphate => D-myo-Inositol 3,4-bisphosphate. 1D-myo-Inositol 1,4-bisphosphate + H2O <=> myo-Inositol 4-phosphate + Orthophosphate (R03393, EC 3.1.3.57). Catalysed by inositol polyphosphate 1-phosphatase: INPP1, 107300809.
- 1D-myo-Inositol 1,3,4-trisphosphate => 1D-myo-Inositol 1,3,4,6-tetrakisphosphate. ATP + 1D-myo-Inositol 1,3,4-trisphosphate <=> ADP + 1D-myo-Inositol 1,3,4,6-tetrakisphosphate (R03429, EC 2.7.1.159). Catalysed by inositol-1,3,4-trisphosphate 5/6-kinase / inositol-tetrakisphosphate 1-kinase: ITPK1 (107295460).
- 1D-myo-Inositol 1,3,4,6-tetrakisphosphate => 1D-myo-Inositol 1,3,4,5,6-pentakisphosphate. ATP + 1D-myo-Inositol 1,3,4,6-tetrakisphosphate <=> ADP + 1D-myo-Inositol 1,3,4,5,6-pentakisphosphate (R03478, EC 2.7.1.140). Catalysed by inositol-polyphosphate multikinase: IPMK (107285107).
- 1D-myo-Inositol 1,3,4,5,6-pentakisphosphate => Phytic acid. Phytic acid + ADP <=> 1D-myo-Inositol 1,3,4,5,6-pentakisphosphate + ATP (R05202, EC 2.7.1.158). Catalysed by inositol-pentakisphosphate 2-kinase: IPPK (107293193).
- Phytic acid => 1-Diphosinositol pentakisphosphate. ATP + Phytic acid <=> ADP + 1-Diphosinositol pentakisphosphate (R05799, EC 2.7.4.24). Catalysed by inositol-hexakisphosphate/diphosphoinositol-pentakisphosphate 1-kinase: PPIP5K1 (107289795), PPIP5K2 (107292592).
- 1-Diphosinositol pentakisphosphate => 1D-myo-Inositol 1,5-bis(diphosphate) 2,3,4,6-tetrakisphosphate. ATP + 1-Diphosinositol pentakisphosphate <=> ADP + 1D-myo-Inositol 1,5-bis(diphosphate) 2,3,4,6-tetrakisphosphate (R10548, EC 2.7.4.21). Catalysed by inositol-hexakisphosphate 5-kinase: IP6K3 (107287062), IP6K1 (107289186), IP6K2 (107296516).
- Phytic acid => 5-PP-InsP5. ATP + Phytic acid <=> ADP + 5-PP-InsP5 (R09087, EC 2.7.4.21). Catalysed by inositol-hexakisphosphate 5-kinase: IP6K3, IP6K1, IP6K2.
- 5-PP-InsP5 => 1D-myo-Inositol 1,5-bis(diphosphate) 2,3,4,6-tetrakisphosphate. ATP + 5-PP-InsP5 <=> ADP + 1D-myo-Inositol 1,5-bis(diphosphate) 2,3,4,6-tetrakisphosphate (R08964, EC 2.7.4.24). Catalysed by inositol-hexakisphosphate/diphosphoinositol-pentakisphosphate 1-kinase: PPIP5K1, PPIP5K2.
- 1D-myo-Inositol 1,3,4-trisphosphate => D-myo-Inositol 1,3-bisphosphate. 1D-myo-Inositol 1,3,4-trisphosphate + H2O <=> D-myo-Inositol 1,3-bisphosphate + Orthophosphate (R10950, EC 3.1.3.66). Catalysed by inositol polyphosphate-4-phosphatase: INPP4B (107288553), INPP4A (107301415).
- D-myo-Inositol 1,3-bisphosphate => Inositol 1-phosphate. D-myo-Inositol 1,3-bisphosphate + H2O <=> Inositol 1-phosphate + Orthophosphate (R03330, EC 3.1.3.64). Catalysed by myotubularin: 107292046.
- 1D-myo-Inositol 1,3,4,5-tetrakisphosphate => 1D-myo-Inositol 1,3,4,5,6-pentakisphosphate. ATP + 1D-myo-Inositol 1,3,4,5-tetrakisphosphate <=> ADP + 1D-myo-Inositol 1,3,4,5,6-pentakisphosphate (R10953, EC 2.7.1.151). Catalysed by inositol-polyphosphate multikinase: IPMK.
- D-myo-Inositol 1,4,5-trisphosphate => 1D-myo-Inositol 1,4,5,6-tetrakisphosphate. ATP + D-myo-Inositol 1,4,5-trisphosphate <=> ADP + 1D-myo-Inositol 1,4,5,6-tetrakisphosphate (R05800, EC 2.7.1.151). Catalysed by inositol-polyphosphate multikinase: IPMK.
- 1D-myo-Inositol 1,4,5,6-tetrakisphosphate => 1D-myo-Inositol 1,3,4,5,6-pentakisphosphate. ATP + 1D-myo-Inositol 1,4,5,6-tetrakisphosphate <=> ADP + 1D-myo-Inositol 1,3,4,5,6-pentakisphosphate (R05801, EC 2.7.1.151). Catalysed by inositol-polyphosphate multikinase: IPMK.
- 1-Phosphatidyl-D-myo-inositol 4,5-bisphosphate => 1-Phosphatidyl-1D-myo-inositol 4-phosphate. 1-Phosphatidyl-D-myo-inositol 4,5-bisphosphate + H2O <=> 1-Phosphatidyl-1D-myo-inositol 4-phosphate + Orthophosphate (R04404, EC 3.1.3.36). Catalysed by inositol polyphosphate 5-phosphatase INPP5B/F: OCRL (107291571); inositol polyphosphate 5-phosphatase INPP5E: INPP5E (107296233); synaptojanin: SYNJ1 (107290594), SYNJ2 (107297343).
- 1-Phosphatidyl-1D-myo-inositol 4-phosphate => 1-Phosphatidyl-1D-myo-inositol 3,4-bisphosphate. ATP + 1-Phosphatidyl-1D-myo-inositol 4-phosphate <=> ADP + 1-Phosphatidyl-1D-myo-inositol 3,4-bisphosphate (R05795, EC 2.7.1.154). Catalysed by phosphatidylinositol-4-phosphate 3-kinase: 107298464, PIK3C2B (107302983); phosphoinositide-3-kinase regulatory subunit alpha/beta/delta: PIK3R2 (107282273), 107283596, PIK3R1 (107286152).
- 1-Phosphatidyl-1D-myo-inositol 3,4-bisphosphate => 1-Phosphatidyl-1D-myo-inositol 3-phosphate. D-myo-Inositol 3,4-bisphosphate + H2O <=> 1D-myo-Inositol 3-phosphate + Orthophosphate (R04372, EC 3.1.3.66). Catalysed by inositol polyphosphate-4-phosphatase: INPP4B, INPP4A.
- 1-Phosphatidyl-1D-myo-inositol 3-phosphate => 1-Phosphatidyl-D-myo-inositol. 1-Phosphatidyl-1D-myo-inositol 3-phosphate + H2O <=> 1-Phosphatidyl-D-myo-inositol + Orthophosphate (R03363, EC 3.1.3.64, 3.1.3.67). Catalysed by myotubularin: 107292046; phosphatidylinositol-3,4,5-trisphosphate 3-phosphatase and dual-specificity protein phosphatase PTEN: PTEN (107285111).
- 1-Phosphatidyl-D-myo-inositol => 1-Phosphatidyl-1D-myo-inositol 3-phosphate. ATP + 1-Phosphatidyl-D-myo-inositol <=> ADP + 1-Phosphatidyl-1D-myo-inositol 3-phosphate (R03362, EC 2.7.1.137, 2.7.1.154). Catalysed by phosphatidylinositol 3-kinase: PIK3C3 (107298510); phosphatidylinositol-4-phosphate 3-kinase: 107298464, PIK3C2B; phosphoinositide-3-kinase regulatory subunit alpha/beta/delta: PIK3R2, 107283596, PIK3R1.
- 1-Phosphatidyl-1D-myo-inositol 3-phosphate => 1-Phosphatidyl-1D-myo-inositol 3,5-bisphosphate. ATP + 1-Phosphatidyl-1D-myo-inositol 3-phosphate <=> ADP + 1-Phosphatidyl-1D-myo-inositol 3,5-bisphosphate (R05802, EC 2.7.1.150). Catalysed by 1-phosphatidylinositol-3-phosphate 5-kinase: PIKFYVE (107286153).
- 1-Phosphatidyl-1D-myo-inositol 3,5-bisphosphate => 1-Phosphatidyl-1D-myo-inositol 5-phosphate. 1-Phosphatidyl-1D-myo-inositol 3,5-bisphosphate + H2O <=> 1-Phosphatidyl-1D-myo-inositol 5-phosphate + Orthophosphate (R10928, EC 3.1.3.95). Catalysed by myotubularin: 107292046; myotubularin-related protein 1/2: 107292043, MTMR2 (107295225); myotubularin-related protein 3/4: MTMR4 (107288560), MTMR3 (107288788); myotubularin-related protein 6/7/8: MTMR8 (107282916), MTMR6 (107288410), MTMR7 (107301803); myotubularin-related protein 14: MTMR14 (107290924).
- 1-Phosphatidyl-1D-myo-inositol 5-phosphate => 1-Phosphatidyl-D-myo-inositol 4,5-bisphosphate. ATP + 1-Phosphatidyl-1D-myo-inositol 5-phosphate <=> ADP + 1-Phosphatidyl-D-myo-inositol 4,5-bisphosphate (R05803, EC 2.7.1.149). Catalysed by 1-phosphatidylinositol-5-phosphate 4-kinase: PIP4K2A (107283636), PIP4K2B (107286404), PIP4K2C (107294724), 107296042.
- 1-Phosphatidyl-D-myo-inositol 4,5-bisphosphate => Phosphatidylinositol-3,4,5-trisphosphate. ATP + 1-Phosphatidyl-D-myo-inositol 4,5-bisphosphate <=> ADP + Phosphatidylinositol-3,4,5-trisphosphate (R04545, EC 2.7.1.153). Catalysed by phosphatidylinositol-4,5-bisphosphate 3-kinase catalytic subunit alpha/beta/delta: 107284997, PIK3CA (107285699), PIK3CB (107292269), PIK3CD (107292340); phosphoinositide-3-kinase regulatory subunit alpha/beta/delta: PIK3R2, 107283596, PIK3R1.
- Phosphatidylinositol-3,4,5-trisphosphate => 1-Phosphatidyl-D-myo-inositol 4,5-bisphosphate. Phosphatidylinositol-3,4,5-trisphosphate + H2O <=> 1-Phosphatidyl-D-myo-inositol 4,5-bisphosphate + Orthophosphate (R04513, EC 3.1.3.67). Catalysed by phosphatidylinositol-3,4,5-trisphosphate 3-phosphatase and dual-specificity protein phosphatase PTEN: PTEN.
- 1-Phosphatidyl-D-myo-inositol 4,5-bisphosphate => 1-Phosphatidyl-1D-myo-inositol 5-phosphate. 1-Phosphatidyl-D-myo-inositol 4,5-bisphosphate + H2O <=> 1-Phosphatidyl-1D-myo-inositol 5-phosphate + Orthophosphate (R08981, EC 3.1.3.78). Catalysed by phosphatidylinositol-4,5-bisphosphate 4-phosphatase: PIP4P2 (107285754), PIP4P1 (107292313).
- Phosphatidylinositol-3,4,5-trisphosphate => 1-Phosphatidyl-1D-myo-inositol 3,4-bisphosphate. Phosphatidylinositol-3,4,5-trisphosphate + H2O <=> 1-Phosphatidyl-1D-myo-inositol 3,4-bisphosphate + Orthophosphate (R09827, EC 3.1.3.36, 3.1.3.86). Catalysed by inositol polyphosphate 5-phosphatase INPP5B/F: OCRL; phosphatidylinositol-3,4,5-trisphosphate 5-phosphatase 1: INPP5D (107285512); inositol polyphosphate 5-phosphatase INPP5E: INPP5E; synaptojanin: SYNJ1, SYNJ2.
- 1-Phosphatidyl-1D-myo-inositol 3,4-bisphosphate => 1-Phosphatidyl-1D-myo-inositol 4-phosphate. 1-Phosphatidyl-1D-myo-inositol 3,4-bisphosphate + H2O <=> 1-Phosphatidyl-1D-myo-inositol 4-phosphate + Orthophosphate (R06875, EC 3.1.3.64). Catalysed by myotubularin: 107292046.
- 1-Phosphatidyl-1D-myo-inositol 4-phosphate => 1,2-Diacyl-sn-glycerol + 1D-myo-Inositol 1,4-bisphosphate. 1-Phosphatidyl-1D-myo-inositol 4-phosphate + H2O <=> 1D-myo-Inositol 1,4-bisphosphate + 1,2-Diacyl-sn-glycerol (R10952, EC 3.1.4.11). Catalysed by phosphatidylinositol phospholipase C, gamma-1: PLCG1, 107298984; phosphatidylinositol phospholipase C, delta: PLCD1, PLCD3, PLCD4; phosphatidylinositol phospholipase C, beta: PLCB1, PLCB4, 107286221, 107290817, PLCB3; phosphatidylinositol phospholipase C, gamma-2: PLCG2; phosphatidylinositol phospholipase C, epsilon: PLCE1; phosphatidylinositol phospholipase C, zeta: 107293545, 107293546.
- 1-Phosphatidyl-1D-myo-inositol 4-phosphate => 1-Phosphatidyl-D-myo-inositol. 1-Phosphatidyl-1D-myo-inositol 4-phosphate + H2O <=> 1-Phosphatidyl-D-myo-inositol + Orthophosphate (R11680, EC 3.1.3.-). Catalysed by phosphatidylinositol 4-phosphatase: SACM1L (107293785); phosphatidylinositol 4-phosphatase: INPP5F (107288596).
- 1-Phosphatidyl-D-myo-inositol => 1-Phosphatidyl-1D-myo-inositol 5-phosphate. ATP + 1-Phosphatidyl-D-myo-inositol <=> ADP + 1-Phosphatidyl-1D-myo-inositol 5-phosphate (R10951, EC 2.7.1.150). Catalysed by 1-phosphatidylinositol-3-phosphate 5-kinase: PIKFYVE.

[Other genes on the map]
- 107282442: classical protein kinase C gamma type [K19663; EC 2.7.11.13]
- CALML4 (107283902): calmodulin-like protein 4 [K02183]
- PRKCB (107285104): protein kinase C beta type [K19662; EC 2.7.11.13]
- ITPR3 (107287061): inositol 1,4,5-trisphosphate receptor type 3 [K04960]
- CALM2 (107287851): calmodulin-2 [K02183]
- 107288141: classical protein kinase C gamma type [K19663; EC 2.7.11.13]
- CALML6 (107290686): calmodulin-like protein 6 [K02183]
- CALM3 (107291942): calmodulin-3 [K02183]
- CALM1 (107292392): calmodulin-1 [K02183]
- 107292429: calmodulin-like [K02183]
- ITPR1 (107293430): inositol 1,4,5-trisphosphate receptor type 1 isoform X1 [K04958]
- ITPR2 (107296465): inositol 1,4,5-trisphosphate receptor type 2 [K04959]
- 107297355: calmodulin-A [K02183]
- BPNT2 (107300554): inositol monophosphatase 3 [K15759; EC 3.1.3.7]
- 107302156: calmodulin, striated muscle-like [K02183]
- 114923392: calmodulin, striated muscle-like [K02183]

[Compounds on the reference map, across all species]
Calcium cation; myo-Inositol; CDP-diacylglycerol; Phosphatidate; 1,2-Diacyl-sn-glycerol; Inositol 1-phosphate; 1-Phosphatidyl-D-myo-inositol; Phytic acid; 1D-myo-Inositol 1,4-bisphosphate; 1D-myo-Inositol 1,3,4-trisphosphate; D-myo-Inositol 1,4,5-trisphosphate; 1D-myo-Inositol 1,3,4,5-tetrakisphosphate; 1-Phosphatidyl-1D-myo-inositol 4-phosphate; 1D-myo-Inositol 1,3,4,5,6-pentakisphosphate; myo-Inositol 4-phosphate; 1D-myo-Inositol 3-phosphate; D-myo-Inositol 1,3-bisphosphate; D-myo-Inositol 3,4-bisphosphate; 1D-myo-Inositol 1,3,4,6-tetrakisphosphate; 1-Phosphatidyl-1D-myo-inositol 3-phosphate; 1-Phosphatidyl-D-myo-inositol 4,5-bisphosphate; Phosphatidylinositol-3,4,5-trisphosphate; 1-Diphosinositol pentakisphosphate; 5-PP-InsP5; 1-Phosphatidyl-1D-myo-inositol 3,4-bisphosphate; 1D-myo-Inositol 1,4,5,6-tetrakisphosphate; 1-Phosphatidyl-1D-myo-inositol 3,5-bisphosphate; 1-Phosphatidyl-1D-myo-inositol 5-phosphate; 1D-myo-Inositol 1,5-bis(diphosphate) 2,3,4,6-tetrakisphosphate

[Related pathways]
- Calcium signaling pathway; Endocytosis; Focal adhesion
